MapMan bin: Cell cycle organisation > mitosis and meiosis > chromosome segregation > kinetochore proteins > kinetochore assembly protein (CENP-C)
Species: Citrus clementina
Database: MapMan bin assignment (PLAZA 5.0)
Identifier: 13.3.2.3.1
Parent bin: Cell cycle organisation > mitosis and meiosis > chromosome segregation > kinetochore proteins

Genes assigned to this bin (1):
- LOC18037113 (centromere protein C)
